Organism: Oryza nivara

Inferred computationally, by protein orthology, from the curated rice pathway; names of forms and residue numbers follow that pathway's proteins.

Steps (the source gives no order):

1. trans-zeatin+UDP-D-glucose->trans-zeatin-9-N-glucoside+UDP
trans-zeatin + UDP-Glc => trans-zeatin-9-N-glucoside + UDP
Compartment: cytosol
Where:
  UDP-Glc = UDP-alpha-D-glucose(2-)
  trans-zeatin-9-N-glucoside = 9-(alpha-D-glucosyl)-trans-zeatin

2. dihydrozeatin+UDP-D-glucose->dihydrozeatin-9-N-glucoside+UDP
dihydrozeatin + UDP-Glc => dihydrozeatin-9-N-glucoside + UDP
Compartment: cytosol
Where:
  dihydrozeatin-9-N-glucoside = 9-(alpha-D-glucosyl)dihydrozeatin

3. isopentenyladenine+UDP-D-glucose->isopentenyladenine-9-N-glucoside+UDP
isopentenyladenine + UDP-Glc => isopentenyladenine-9-N-glucoside + UDP
Compartment: cytosol
Enzyme or catalyst: UDP glucosyltransferase, hexosyltransferase activity (EC 2.4.1)
Where:
  isopentenyladenine = N(6)-dimethylallyladenine
  isopentenyladenine-9-N-glucoside = 9-(alpha-D-glucosyl)-N(6)-isopentenyladenine
  UDP glucosyltransferase = any of ONIVA03G41180, ONIVA01G05570

4. benzyladenine+UDP-D-glucose->benzyladenine-9-N-glucoside+UDP
benzyladenine + UDP-Glc => benzyladenine-9-N-glucoside + UDP
Compartment: cytosol
Where:
  benzyladenine = N-benzyladenine
  benzyladenine-9-N-glucoside = N-benzyl-9-(alpha-D-glucosyl)adenine

5. kinetin+UDP-D-glucose->kinetin-9-N-glucoside+UDP
kinetin + UDP-Glc => kinetin-9-N-glucoside + UDP
Compartment: cytosol
Where:
  kinetin-9-N-glucoside = 9-(alpha-D-glucosyl)kinetin

6. cis-zeatin+UDP-D-glucose->cis-zeatin-9-N-glucoside+UDP
cis-zeatin + UDP-Glc => cis-zeatin-9-N-glucoside + UDP
Compartment: cytosol
Where:
  cis-zeatin-9-N-glucoside = 9-(alpha-D-glucosyl)-cis-zeatin

Genes (2): ONIVA01G05570, ONIVA03G41180

These steps make up the pathway: Cytokinins 9-N-glucoside biosynthesis
Plant Reactome R-ONI-1119375; GO: cytokinin biosynthetic process (GO:0009691)

Part of: Hormone signaling, transport, and metabolism